Glycogen biosynthesis in Gymnodraco acuticeps

Class: Glycan biosynthesis. Proteins placed by automatic annotation (unreviewed entries).

Member: glycogen(starch) synthase (EC 2.4.1.11). Genes: gys1 (A0A6P8TWT2), gys2 (A0A6P8U9N4)
  [(1->4)-alpha-D-glucosyl](n) + UDP-alpha-D-glucose = [(1->4)-alpha-D-glucosyl](n+1) + UDP + H(+) [RHEA:18549]
Member: UTP--glucose-1-phosphate uridylyltransferase (EC 2.7.7.9). Genes: ugp2b (A0A6P8TNT4)
  alpha-D-glucose 1-phosphate + UTP + H(+) = UDP-alpha-D-glucose + diphosphate [RHEA:19889]
